Methylglyoxal degradation in Formicincola oecophyllae

Class: Secondary metabolite metabolism. Proteins placed by automatic annotation (unreviewed entries).

Sub-pathway: (R)-lactate from methylglyoxal
Step 2 of 2: hydroxyacylglutathione hydrolase (EC 3.1.2.6). Genes: gloB (E3E12_01505, A0A4Y6U6V0)
  an S-(2-hydroxyacyl)glutathione + H2O = a 2-hydroxy carboxylate + glutathione + H(+) [RHEA:21864]
